A KEGG organism pathway
Organism: Vulpes vulpes (red fox) (Eukaryotes > Animals > Mammals > Carnivora)
Derived from the reference map by orthology, which does not show that the pathway is active here.

Interactions and regulation (reference wiring, genes placed by orthology):
  Key: -> activation, -| inhibition, => induced expression, =| repressed expression, --- binding, -+- dissociation, ..> indirect effect, -/- lost interaction, ... state change.
  Dopamine -> DRD1
  Amfetamine (INN) -| MAOA/MAOB
  PRKCA/PRKCB/PRKCG -> SLC6A3
  SLC6A3 --- STX1A
  L-Glutamate -> GRIN1 group (GRIN1, GRIN2A, GRIN2B, GRIN2C, GRIN2D, GRIN3A, GRIN3B); GRIA1 group (GRIA1, GRIA2, GRIA3, GRIA4)
  Calcium cation --- CALM1 group (CALM1, CALML5, CALM2, CALML6, CALML4, CALM3, CALML3, 112927180 [CALM])
  CALM1 group -> CAMK2B group (CAMK2B, CAMK2G, CAMK2A, CAMK2D, CAMK4)
  CAMK2B group -> CREB1 group (CREB1, ATF2, ATF4, CREB3L2, CREB3L4, CREB3L1, CREB3, CREB3L3, CREB5, ATF6B)
  CREB1 group => PDYN; ARC; FOS
  Amfetamine (INN) -> TH
  Amfetamine (INN) -> CAMK2G group (CAMK2B, CAMK2G, CAMK2A, CAMK2D)
  CAMK2G group -> SLC6A3
  DRD1 -> GNAS/112932169 [GNAS]
  GNAS/112932169 [GNAS] -> ADCY5
  ADCY5 -> 3',5'-Cyclic AMP
  3',5'-Cyclic AMP -> PRKACA/PRKACB
  PRKACA/PRKACB -> GRIA1 group; GRIN1 group; CACNA1C/CACNA1D (phosphorylation)
  PPP1R1B -| PPP1CA/PPP1CB/PPP1CC
  PPP1CA/PPP1CB/PPP1CC -| CREB1 group (dephosphorylation)
  CALM1 group -> PPP3CA group (PPP3CA, PPP3CB, PPP3CC, PPP3R2, PPP3R1)
  CREB1 group => FOSB
  FOSB --- JUN; SIRT1; HDAC2/HDAC1
  FOSB =| FOS
  SIRT1 =| FOS
  HDAC2/HDAC1 =| FOS

Genes:
  MAOA (112929992): amine oxidase [flavin-containing] A [K00274; EC 1.4.3.4]
  MAOB (112929998): amine oxidase [flavin-containing] B [K00274; EC 1.4.3.4]
  TH (112924141): tyrosine 3-monooxygenase isoform X1 [K00501; EC 1.14.16.2]
  DDC (112925826): aromatic-L-amino-acid decarboxylase [K01593; EC 4.1.1.28, 4.1.1.105]
  CALM1 (112907343): calmodulin-1 [K02183]
  CALML5 (112907557): calmodulin-like protein 5 [K02183]
  CALM2 (112915227): calmodulin-2 [K02183]
  CALML6 (112926172): calmodulin-like protein 6 isoform X1 [K02183]
  112927180: calmodulin-alpha-like [K02183]
  CALML4 (112930936): calmodulin-like protein 4 [K02183]
  CALM3 (112931188): calmodulin-3 [K02183]
  CALML3 (112933710): calmodulin-like protein 3 [K02183]
  PRKCA (112920728): protein kinase C alpha type [K02677; EC 2.7.11.13]
  DRD1 (112925992): D(1A) dopamine receptor [K04144]
  PRKACA (112908063): cAMP-dependent protein kinase catalytic subunit alpha [K04345; EC 2.7.11.11]
  PRKACB (112924478): cAMP-dependent protein kinase catalytic subunit beta isoform X1 [K04345; EC 2.7.11.11]
  PPP3CA (112908364): serine/threonine-protein phosphatase 2B catalytic subunit alpha isoform isoform X1 [K04348; EC 3.1.3.16]
  PPP3CB (112924308): serine/threonine-protein phosphatase 2B catalytic subunit beta isoform isoform X1 [K04348; EC 3.1.3.16]
  PPP3CC (112926818): serine/threonine-protein phosphatase 2B catalytic subunit gamma isoform isoform X1 [K04348; EC 3.1.3.16]
  ATF4 (112934037): cyclic AMP-dependent transcription factor ATF-4 [K04374]
  FOS (112927292): proto-oncogene c-Fos [K04379]
  JUN (112926091): LOW QUALITY PROTEIN: transcription factor AP-1 [K04448]
  ATF2 (112916383): cyclic AMP-dependent transcription factor ATF-2 isoform X1 [K04450]
  CAMK2B (112911701): calcium/calmodulin-dependent protein kinase type II subunit beta [K04515; EC 2.7.11.17]
  CAMK2G (112924513): calcium/calmodulin-dependent protein kinase type II subunit gamma isoform X1 [K04515; EC 2.7.11.17]
  CAMK2A (112927337): calcium/calmodulin-dependent protein kinase type II subunit alpha isoform X1 [K04515; EC 2.7.11.17]
  CAMK2D (112931026): calcium/calmodulin-dependent protein kinase type II subunit delta isoform X1 [K04515; EC 2.7.11.17]
  STX1A (112935702): syntaxin-1A [K04560]
  GNAS (112932168): guanine nucleotide-binding protein G(s) subunit alpha isoforms XLas isoform X1 [K04632]
  112932169: neuroendocrine secretory protein 55 [K04632]
  CACNA1C (112917426): voltage-dependent L-type calcium channel subunit alpha-1C isoform X1 [K04850]
  CACNA1D (112910069): voltage-dependent L-type calcium channel subunit alpha-1D isoform X1 [K04851]
  SLC6A3 (112935444): sodium-dependent dopamine transporter [K05036]
  GRIA1 (112927052): glutamate receptor 1 [K05197]
  GRIA2 (112926917): glutamate receptor 2 isoform X1 [K05198]
  GRIA3 (112934436): glutamate receptor 3 isoform X1 [K05199]
  GRIA4 (112925947): glutamate receptor 4 isoform X1 [K05200]
  GRIN1 (112911422): glutamate receptor ionotropic, NMDA 1 isoform X1 [K05208]
  GRIN2A (112923309): glutamate receptor ionotropic, NMDA 2A [K05209]
  GRIN2B (112917264): glutamate receptor ionotropic, NMDA 2B [K05210]
  GRIN2C (112920657): glutamate receptor ionotropic, NMDA 2C [K05211]
  GRIN2D (112931519): glutamate receptor ionotropic, NMDA 2D [K05212]
  GRIN3A (112930769): glutamate receptor ionotropic, NMDA 3A isoform X1 [K05213]
  GRIN3B (112935511): glutamate receptor ionotropic, NMDA 3B [K05214]
  CAMK4 (112915439): calcium/calmodulin-dependent protein kinase type IV [K05869; EC 2.7.11.17]
  CREB1 (112922611): cyclic AMP-responsive element-binding protein 1 isoform X1 [K05870]
  HDAC2 (112925191): histone deacetylase 2 [K06067; EC 3.5.1.98]
  HDAC1 (112931745): histone deacetylase 1 [K06067; EC 3.5.1.98]
  PPP3R2 (112930770): calcineurin subunit B type 2 [K06268]
  PPP3R1 (112934379): calcineurin subunit B type 1 [K06268]
  PPP1CA (112924187): serine/threonine-protein phosphatase PP1-alpha catalytic subunit [K06269; EC 3.1.3.16]
  PPP1CB (112933024): serine/threonine-protein phosphatase PP1-beta catalytic subunit [K06269; EC 3.1.3.16]
  PPP1CC (112935190): serine/threonine-protein phosphatase PP1-gamma catalytic subunit isoform X1 [K06269; EC 3.1.3.16]
  ADCY5 (112913504): adenylate cyclase type 5 [K08045; EC 4.6.1.1]
  SLC18A2 (112916463): synaptic vesicular amine transporter isoform X1 [K08155]
  SLC18A1 (112925441): chromaffin granule amine transporter isoform X1 [K08155]
  FOSB (112931390): protein FosB [K09029]
  CREB5 (112915694): cyclic AMP-responsive element-binding protein 5 [K09047]
  CREB3L2 (112908881): cyclic AMP-responsive element-binding protein 3-like protein 2 [K09048]
  CREB3L4 (112918871): cyclic AMP-responsive element-binding protein 3-like protein 4 isoform X1 [K09048]
  CREB3L1 (112924095): cyclic AMP-responsive element-binding protein 3-like protein 1 [K09048]
  CREB3 (112930843): cyclic AMP-responsive element-binding protein 3 isoform X1 [K09048]
  CREB3L3 (112935546): cyclic AMP-responsive element-binding protein 3-like protein 3 [K09048]
  ATF6B (112913633): cyclic AMP-dependent transcription factor ATF-6 beta isoform X1 [K09049]
  SIRT1 (112927672): NAD-dependent protein deacetylase sirtuin-1 [K11411; EC 2.3.1.286]
  PPP1R1B (112917784): protein phosphatase 1 regulatory subunit 1B [K15494]
  PDYN (112930114): proenkephalin-B [K15840]
  ARC (112909213): activity-regulated cytoskeleton-associated protein [K15867]
  PRKCB (112908300): protein kinase C beta type isoform X1 [K19662; EC 2.7.11.13]
  PRKCG (112909321): protein kinase C gamma type isoform X1 [K19663; EC 2.7.11.13]

This pathway is Amphetamine addiction - Vulpes vulpes (red fox).
KEGG pathway vvp05031
Class: Human Diseases > Substance dependence
